Pathway: Virion - Adenovirus - Oncorhynchus mykiss (rainbow trout)
KEGG pathway omy03267
Organism: Oncorhynchus mykiss (rainbow trout) (Eukaryotes > Animals > Fishes > other Teleostei)
Projected from a reference pathway through KEGG orthologs, so not all of it need apply to this organism.
Class: Genetic Information Processing > Information processing in viruses

[Genes]
  100136105: complement receptor-like precursor [K04007]
  110532574: membrane cofactor protein isoform X1 [K04007]
  118966083: membrane cofactor protein-like isoform X1 [K04007]
  cd86 (100301639): CD86 molecule precursor [K05412]
  110507976: T-lymphocyte activation antigen CD80 [K05412]
  110525626: coxsackievirus and adenovirus receptor homolog [K06788]
